Fatty acid synthesis in Photobacterium kishitanii ATCC BAA 1194
Subsystem of EMBL GEMs Photobacterium kishitanii ATCC BAA 1194, a genome-scale metabolic model of Photobacterium kishitanii ATCC BAA 1194. It holds 3 reactions and 2 genes.
The model file names no subsystems; reactions are grouped by the subsystem or pathway that their identifiers have in BiGG, VMH, KEGG or MetaCyc, so a group may be only a fragment of its pathway.

- Acetyl-CoA + 23 H+ + 8 Malonyl-CoA + 16 NADPH → 8 CO2 + 9 CoA + 7 H2O + 16 NADP+ + Octadecanoate (n-C18:0) in the cytosol. B-ketoacyl synthetase (octadecanoate) (EC 2.3.1.41), encoded by WP_045042893.1 and WP_080895432.1.
- Acetyl-CoA + 22 H+ + 8 Malonyl-CoA + 15 NADPH → 8 CO2 + 9 CoA + 7 H2O + 15 NADP+ + Octadecenoate (n-C18:1) in the cytosol. B-ketoacyl synthetase (n-C18:1), encoded by WP_045042893.1 and WP_080895432.1.
- Acetyl-CoA + 19 H+ + 7 Malonyl-CoA + 13 NADPH → 7 CO2 + 8 CoA + 6 H2O + Hexadecenoate (n-C16:1) + 13 NADP+ in the cytosol. B-ketoacyl synthetase (n-C16:1), encoded by WP_045042893.1 and WP_080895432.1.

Genes: WP_045042893.1, WP_080895432.1